ecModel_batch_curated (Yeast-Species-GEMs, ec_Schizosaccharomyces_pombe_GEM): Tryptophan metabolism
Organism: Schizosaccharomyces pombe
49 reactions and 13 genes.

1. aldehyde dehydrogenase (acetaldehyde, NADP) (No1)
   acetaldehyde + H2O + NADP(+) + 7.7375e-06 prot_O14293 -> acetate + 2 H+ + NADPH  (cytoplasm)
   Genes: YF19_SCHPO

2. aldehyde dehydrogenase (acetylaldehyde, NAD) (No1)
   acetaldehyde [mitochondrion] + H2O [mitochondrion] + NAD [mitochondrion] + 7.7375e-06 prot_O14293 [cytoplasm] -> acetate [mitochondrion] + 2 H+ [mitochondrion] + NADH [mitochondrion]
   Genes: YF19_SCHPO

3. aldehyde dehydrogenase (acetylaldehyde, NADP) (No1)
   acetaldehyde [mitochondrion] + H2O [mitochondrion] + NADP(+) [mitochondrion] + 7.7375e-06 prot_O14293 [cytoplasm] -> acetate [mitochondrion] + 2 H+ [mitochondrion] + NADPH [mitochondrion]
   Genes: YF19_SCHPO

4. aldehyde dehydrogenase (indole-3-acetaldehyde, NAD) (No1)
   H2O [mitochondrion] + indol-3-ylacetaldehyde [mitochondrion] + NAD [mitochondrion] + 2.2731e-06 prot_O14293 [cytoplasm] -> 2 H+ [mitochondrion] + indole-3-acetate [mitochondrion] + NADH [mitochondrion]
   Genes: YF19_SCHPO

5. aldehyde dehydrogenase (indole-3-acetaldehyde, NADP) (No1)
   H2O + indol-3-ylacetaldehyde + NADP(+) + 2.2731e-06 prot_O14293 -> 2 H+ + indole-3-acetate + NADPH  (cytoplasm)
   Genes: YF19_SCHPO

6. aldehyde dehydrogenase (indole-3-acetaldehyde, NADP) (No1)
   H2O [mitochondrion] + indol-3-ylacetaldehyde [mitochondrion] + NADP(+) [mitochondrion] + 2.2731e-06 prot_O14293 [cytoplasm] -> 2 H+ [mitochondrion] + indole-3-acetate [mitochondrion] + NADPH [mitochondrion]
   Genes: YF19_SCHPO

7. Aminobutyraldehyde dehydrogenase (No1)
   4-aminobutanal [mitochondrion] + H2O [mitochondrion] + NAD [mitochondrion] + 2.2731e-06 prot_O14293 [cytoplasm] -> gamma-aminobutyrate [mitochondrion] + 2 H+ [mitochondrion] + NADH [mitochondrion]
   Genes: YF19_SCHPO

8. catalase (No1)
   2 hydrogen peroxide [peroxisome] + 2.2222e-09 prot_P55306 [cytoplasm] -> 2 H2O [peroxisome] + oxygen [peroxisome]
   Genes: CATA_SCHPO

9. 2-aminoadipate transaminase (arm)
   2-oxoadipic acid + L-glutamate -> pmet_r_0018  (cytoplasm)
   Genes: YDT4_SCHPO or AATR2_SCHPO or AATR3_SCHPO or AATR1_SCHPO

10. 2-aminoadipate transaminase (No1)
   pmet_r_0018 + 1.917e-06 prot_O14209 -> 2-oxoglutarate + L-2-aminoadipate  (cytoplasm)
   Genes: YDT4_SCHPO

11. phenylalanine transaminase (arm)
   2-oxoglutarate + L-phenylalanine -> pmet_r_0851  (cytoplasm)
   Genes: AATR2_SCHPO or AATR3_SCHPO or AATR1_SCHPO

12. phenylalanine transaminase (No1)
   1.0823e-05 prot_O94570 + pmet_r_0851 -> keto-phenylpyruvate + L-glutamate  (cytoplasm)
   Genes: AATR2_SCHPO

13. phenylalanine transaminase (reversible) (arm)
   keto-phenylpyruvate + L-glutamate -> pmet_r_0851_REV  (cytoplasm)
   Genes: AATR2_SCHPO or AATR3_SCHPO or AATR1_SCHPO

14. phenylalanine transaminase (reversible) (No1)
   1.0823e-05 prot_O94570 + pmet_r_0851_REV -> 2-oxoglutarate + L-phenylalanine  (cytoplasm)
   Genes: AATR2_SCHPO

15. tryptophan transaminase (arm)
   2-oxoglutarate + L-tryptophan -> pmet_r_1056  (cytoplasm)
   Genes: AATR2_SCHPO or AATR3_SCHPO or AATR1_SCHPO

16. tryptophan transaminase (No1)
   1.0823e-05 prot_O94570 + pmet_r_1056 -> indole-3-pyruvate + L-glutamate  (cytoplasm)
   Genes: AATR2_SCHPO

17. tyrosine transaminase (arm)
   3-(4-hydroxyphenyl)pyruvate + L-glutamate -> pmet_r_1063  (cytoplasm)
   Genes: AATR2_SCHPO or AATR3_SCHPO or AATR1_SCHPO

18. tyrosine transaminase (No1)
   1.0823e-05 prot_O94570 + pmet_r_1063 -> 2-oxoglutarate + L-tyrosine  (cytoplasm)
   Genes: AATR2_SCHPO

19. 2-aminoadipate transaminase (reversible) (arm)
   2-oxoglutarate + L-2-aminoadipate -> pmet_r_0018_REV  (cytoplasm)
   Genes: YDT4_SCHPO or AATR2_SCHPO or AATR3_SCHPO or AATR1_SCHPO

20. 2-aminoadipate transaminase (reversible) (No1)
   4.5612e-05 prot_O14209 + pmet_r_0018_REV -> 2-oxoadipic acid + L-glutamate  (cytoplasm)
   Genes: YDT4_SCHPO

21. 2-aminoadipate transaminase (reversible) (No2)
   1.0823e-05 prot_O94570 + pmet_r_0018_REV -> 2-oxoadipic acid + L-glutamate  (cytoplasm)
   Genes: AATR2_SCHPO

22. 2-aminoadipate transaminase (reversible) (No3)
   1.0823e-05 prot_Q9Y7S6 + pmet_r_0018_REV -> 2-oxoadipic acid + L-glutamate  (cytoplasm)
   Genes: AATR3_SCHPO

23. 2-aminoadipate transaminase (reversible) (No4)
   1.0823e-05 prot_O14192 + pmet_r_0018_REV -> 2-oxoadipic acid + L-glutamate  (cytoplasm)
   Genes: AATR1_SCHPO

24. tyrosine transaminase (reversible) (arm)
   2-oxoglutarate + L-tyrosine -> pmet_r_1063_REV  (cytoplasm)
   Genes: AATR2_SCHPO or AATR3_SCHPO or AATR1_SCHPO

25. tyrosine transaminase (reversible) (No1)
   1.0823e-05 prot_O94570 + pmet_r_1063_REV -> 3-(4-hydroxyphenyl)pyruvate + L-glutamate  (cytoplasm)
   Genes: AATR2_SCHPO

26. tyrosine transaminase (reversible) (No2)
   1.0823e-05 prot_Q9Y7S6 + pmet_r_1063_REV -> 3-(4-hydroxyphenyl)pyruvate + L-glutamate  (cytoplasm)
   Genes: AATR3_SCHPO

27. tyrosine transaminase (reversible) (No3)
   1.0823e-05 prot_O14192 + pmet_r_1063_REV -> 3-(4-hydroxyphenyl)pyruvate + L-glutamate  (cytoplasm)
   Genes: AATR1_SCHPO

28. tyrosine transaminase (No2)
   1.0823e-05 prot_Q9Y7S6 + pmet_r_1063 -> 2-oxoglutarate + L-tyrosine  (cytoplasm)
   Genes: AATR3_SCHPO

29. tyrosine transaminase (No3)
   1.0823e-05 prot_O14192 + pmet_r_1063 -> 2-oxoglutarate + L-tyrosine  (cytoplasm)
   Genes: AATR1_SCHPO

30. tryptophan transaminase (No2)
   1.0823e-05 prot_Q9Y7S6 + pmet_r_1056 -> indole-3-pyruvate + L-glutamate  (cytoplasm)
   Genes: AATR3_SCHPO

31. tryptophan transaminase (No3)
   1.0823e-05 prot_O14192 + pmet_r_1056 -> indole-3-pyruvate + L-glutamate  (cytoplasm)
   Genes: AATR1_SCHPO

32. phenylalanine transaminase (reversible) (No2)
   1.0823e-05 prot_Q9Y7S6 + pmet_r_0851_REV -> 2-oxoglutarate + L-phenylalanine  (cytoplasm)
   Genes: AATR3_SCHPO

33. phenylalanine transaminase (reversible) (No3)
   1.0823e-05 prot_O14192 + pmet_r_0851_REV -> 2-oxoglutarate + L-phenylalanine  (cytoplasm)
   Genes: AATR1_SCHPO

34. phenylalanine transaminase (No2)
   1.0823e-05 prot_Q9Y7S6 + pmet_r_0851 -> keto-phenylpyruvate + L-glutamate  (cytoplasm)
   Genes: AATR3_SCHPO

35. phenylalanine transaminase (No3)
   1.0823e-05 prot_O14192 + pmet_r_0851 -> keto-phenylpyruvate + L-glutamate  (cytoplasm)
   Genes: AATR1_SCHPO

36. 2-aminoadipate transaminase (No2)
   pmet_r_0018 + 1.0823e-05 prot_O94570 -> 2-oxoglutarate + L-2-aminoadipate  (cytoplasm)
   Genes: AATR2_SCHPO

37. 2-aminoadipate transaminase (No3)
   pmet_r_0018 + 1.0823e-05 prot_Q9Y7S6 -> 2-oxoglutarate + L-2-aminoadipate  (cytoplasm)
   Genes: AATR3_SCHPO

38. 2-aminoadipate transaminase (No4)
   pmet_r_0018 + 1.0823e-05 prot_O14192 -> 2-oxoglutarate + L-2-aminoadipate  (cytoplasm)
   Genes: AATR1_SCHPO

39. acetyl-CoA C-acetyltransferase (No1)
   2 acetyl-CoA + 3.0864e-07 prot_Q9UQW6 -> acetoacetyl-CoA + CoA  (cytoplasm)
   Genes: THIL_SCHPO

40. acetyl-CoA C-acetyltransferase (reversible) (No1)
   acetoacetyl-CoA + CoA + 2.7778e-07 prot_Q9UQW6 -> 2 acetyl-CoA  (cytoplasm)
   Genes: THIL_SCHPO

41. acetyl-CoA C-acetyltransferase (No1)
   2 acetyl-CoA [mitochondrion] + 3.0864e-07 prot_Q9UQW6 [cytoplasm] -> acetoacetyl-CoA [mitochondrion] + CoA [mitochondrion]
   Genes: THIL_SCHPO

42. acetyl-CoA C-acetyltransferase (reversible) (No1)
   acetoacetyl-CoA [mitochondrion] + CoA [mitochondrion] + 2.7778e-07 prot_Q9UQW6 [cytoplasm] -> 2 acetyl-CoA [mitochondrion]
   Genes: THIL_SCHPO

43. glycine-cleavage complex (lipoamide) (arm)
   dihydrolipoamide + NAD -> pmet_r_0505  (mitochondrion)
   Genes: (GCSH_SCHPO and GCST_SCHPO and DLDH_SCHPO and GCSP_SCHPO) or (ODO2_SCHPO and DLDH_SCHPO and ODO1_SCHPO)

44. glycine-cleavage complex (lipoamide) (No1)
   3.0899e-07 prot_O00087 [cytoplasm] + 3.0899e-07 prot_O14110 [cytoplasm] + 3.0899e-07 prot_Q09785 [cytoplasm] + 3.0899e-07 prot_Q9HDV9 [cytoplasm] + pmet_r_0505 [mitochondrion] -> H+ [mitochondrion] + lipoamide [mitochondrion] + NADH [mitochondrion]
   Genes: GCSH_SCHPO and GCST_SCHPO and DLDH_SCHPO and GCSP_SCHPO

45. oxoglutarate dehydrogenase (lipoamide) (No1)
   2-oxoglutarate [mitochondrion] + H+ [mitochondrion] + lipoamide [mitochondrion] + 4.2801e-07 prot_O00087 [cytoplasm] + 4.2801e-07 prot_O74378 [cytoplasm] + 4.2801e-07 prot_O94681 [cytoplasm] -> CO2 [mitochondrion] + S(8)-succinyldihydrolipoamide [mitochondrion]
   Genes: ODO2_SCHPO and DLDH_SCHPO and ODO1_SCHPO

46. oxoglutarate dehydrogenase (dihydrolipoamide S-succinyltransferase) (No1)
   CoA [mitochondrion] + S(8)-succinyldihydrolipoamide [mitochondrion] + 3.0899e-07 prot_O00087 [cytoplasm] + 3.0899e-07 prot_O74378 [cytoplasm] + 3.0899e-07 prot_O94681 [cytoplasm] -> dihydrolipoamide [mitochondrion] + succinyl-CoA [mitochondrion]
   Genes: ODO2_SCHPO and DLDH_SCHPO and ODO1_SCHPO

47. glycine-cleavage complex (lipoamide) (No2)
   3.0899e-07 prot_O00087 [cytoplasm] + pmet_r_0505 [mitochondrion] + 3.0899e-07 prot_O74378 [cytoplasm] + 3.0899e-07 prot_O94681 [cytoplasm] -> H+ [mitochondrion] + lipoamide [mitochondrion] + NADH [mitochondrion]
   Genes: ODO2_SCHPO and DLDH_SCHPO and ODO1_SCHPO

48. kynurenine aminotransferase (No1)
   L-kynurenine + pyruvate + 3.215e-05 prot_O14209 -> L-alanine + kynurenic acid  (cytoplasm)
   Genes: YDT4_SCHPO

49. kynurenine aminotransferase (reversible) (No1)
   L-alanine + kynurenic acid + 1.9757e-06 prot_O14209 -> L-kynurenine + pyruvate  (cytoplasm)
   Genes: YDT4_SCHPO